Triacylglycerol biosynthesis in Actinomadura rudentiformis

Class: Glycerolipid metabolism. Proteins placed by automatic annotation (unreviewed entries).

Member: diacylglycerol O-acyltransferase (EC 2.3.1.20). Genes: F8566_45425 (A0A6H9Y8K0), F8566_26570 (A0A6H9YGW7), F8566_26565 (A0A6H9YTQ2), F8566_25820 (A0A6H9YY32)
  an acyl-CoA + a 1,2-diacyl-sn-glycerol = a triacyl-sn-glycerol + CoA [RHEA:10868]
